Organism: Vibrio cincinnatiensis DSM 19608. Proteins placed by automatic annotation (unreviewed entries).

Sub-pathway: L-valine from pyruvate
Step 1 of 4: acetolactate synthase (EC 2.2.1.6). Genes: SAMN02745782_01581 (A0A1T4P6V0), SAMN02745782_01580 (A0A1T4P7H1), SAMN02745782_03145 (A0A1T4SAW2)
  2 pyruvate + H(+) = (2S)-2-acetolactate + CO2 [RHEA:25249]
Step 2 of 4: ketol-acid reductoisomerase (NADP(+)) (EC 1.1.1.86); ketol-acid reductoisomerase [NAD(P)(+)] (EC 1.1.1.383). Genes: ilvC (SAMN02745782_03284, A0A1T4SHX8)
  (2R)-2,3-dihydroxy-3-methylbutanoate + NADP(+) = (2S)-2-acetolactate + NADPH + H(+) [RHEA:22068]
  (2R,3R)-2,3-dihydroxy-3-methylpentanoate + NADP(+) = (S)-2-ethyl-2-hydroxy-3-oxobutanoate + NADPH + H(+) [RHEA:13493]
Step 3 of 4: dihydroxy-acid dehydratase (EC 4.2.1.9). Genes: ilvD (SAMN02745782_03148, A0A1T4SAL9)
  (2R)-2,3-dihydroxy-3-methylbutanoate = 3-methyl-2-oxobutanoate + H2O [RHEA:24809]
  (2R,3R)-2,3-dihydroxy-3-methylpentanoate = (S)-3-methyl-2-oxopentanoate + H2O [RHEA:27694]
Step 4 of 4: branched-chain-amino-acid transaminase (EC 2.6.1.42). Genes: ilvE (SAMN02745782_03147, A0A1T4SBV8)
  L-leucine + 2-oxoglutarate = 4-methyl-2-oxopentanoate + L-glutamate [RHEA:18321]
  L-valine + 2-oxoglutarate = 3-methyl-2-oxobutanoate + L-glutamate [RHEA:24813]
  L-isoleucine + 2-oxoglutarate = (S)-3-methyl-2-oxopentanoate + L-glutamate [RHEA:24801]

Pathway: L-valine biosynthesis (amino-acid biosynthesis) in Vibrio cincinnatiensis DSM 19608.
